Organism: Zea mays
Source: MapMan bin assignment (MapMan store resource 537)

Component eIF4E (2):
eIF4E1, LOC100283214

Component eIF4G (3):
LOC103633283, LOC103641899, LOC103647746

MapMan bin: Protein biosynthesis > translation initiation > mRNA loading > eIF4F mRNA unwinding complex
Identifier: 17.3.2.3
Parent bin: Protein biosynthesis > translation initiation > mRNA loading
Child terms with annotated genes: Protein biosynthesis > translation initiation > mRNA loading > eIF4F mRNA unwinding complex > component eIF4E (2); Protein biosynthesis > translation initiation > mRNA loading > eIF4F mRNA unwinding complex > component eIF4G (3)
